RNA polymerase - Actinomyces respiraculi
KEGG pathway arep03020
Organism: Actinomyces respiraculi (Prokaryotes > Bacteria > Actinomycetota > Actinomyces)
The steps and any description are KEGG's general ones. This genome's genes are matched to them by orthology.
Class: Genetic Information Processing > Transcription

Genes
  ID810_09460: DNA-directed RNA polymerase subunit alpha [K03040; EC 2.7.7.6]
  rpoB (ID810_09640): DNA-directed RNA polymerase subunit beta [K03043; EC 2.7.7.6]
  ID810_09635: DNA-directed RNA polymerase subunit beta' [K03046; EC 2.7.7.6]
  ID810_06075: DNA-directed RNA polymerase subunit omega [K03060; EC 2.7.7.6]
